Solute transport > primary active transport > P-type ATPase superfamily > P4 family > phospholipid flippase complex > P4-type ATPase component ALA
Cucumis sativus L., MapMan bin assignment (PLAZA 5.0)

Identifier: 24.1.2.4.1.1
Parent bin: Solute transport > primary active transport > P-type ATPase superfamily > P4 family > phospholipid flippase complex

Genes assigned to this bin (10):
CsaV3_1G006380, CsaV3_1G006390, CsaV3_2G010880, CsaV3_4G027210, CsaV3_5G032080, CsaV3_5G033790, CsaV3_6G004500, CsaV3_6G004510, CsaV3_7G005820, CsaV3_7G034680
